A KEGG organism pathway
Organism: Mycetohabitans rhizoxinica (Prokaryotes > Bacteria > Betaproteobacteria > Mycetohabitans)
Derived from the reference map by orthology, which does not show that the pathway is active here.

Reactions
- L-Alanine <=> D-Alanine (R00401, EC 5.1.1.1). Catalysed by alanine racemase: RBRH_00324.
- D-Alanine => D-Alanyl-D-alanine. ATP + 2 D-Alanine <=> ADP + Orthophosphate + D-Alanyl-D-alanine (R01150, EC 6.3.2.4). Catalysed by D-alanine-D-alanine ligase: RBRH_03254.
- L-Aspartate <=> D-Aspartate (R00491, EC 5.1.1.13). Catalysed by aspartate racemase: RBRH_01505.
- D-Glutamine => D-Glutamate. D-Glutamine + H2O <=> D-Glutamate + Ammonia (R01579, EC 3.5.1.2). Catalysed by glutaminase: RBRH_01492.
- D-Glutamate => UDP-N-acetylmuramoyl-L-alanyl-D-glutamate. ATP + UDP-N-acetylmuramoyl-L-alanine + D-Glutamate <=> ADP + Orthophosphate + UDP-N-acetylmuramoyl-L-alanyl-D-glutamate (R02783, EC 6.3.2.9). Catalysed by UDP-N-acetylmuramoylalanine--D-glutamate ligase: RBRH_03258.
- L-Glutamate <=> D-Glutamate (R00260, EC 5.1.1.3). Catalysed by glutamate racemase: RBRH_03931.
- D-Phenylalanine => Phenylpyruvate. D-Phenylalanine + H2O + Quinone <=> Phenylpyruvate + Ammonia + Hydroquinone (R01374, EC 1.4.5.1). Catalysed by D-amino-acid dehydrogenase: RBRH_01733.
- LL-2,6-Diaminoheptanedioate <=> meso-2,6-Diaminoheptanedioate (R02735, EC 5.1.1.7). Catalysed by diaminopimelate epimerase: RBRH_03424.
- meso-2,6-Diaminoheptanedioate => L-Lysine. meso-2,6-Diaminoheptanedioate <=> L-Lysine + CO2 (R00451, EC 4.1.1.20). Catalysed by diaminopimelate decarboxylase: RBRH_02333.

Compounds on the reference map, across all species
Pyruvate; L-Glutamate; 2-Oxoglutarate; Oxaloacetate; Glycine; L-Alanine; L-Lysine; L-Aspartate; L-Arginine; L-Glutamine; L-Serine; L-Methionine; L-Ornithine; L-Phenylalanine; Acetaldehyde; L-Cysteine; D-Alanine; Putrescine; L-Histidine; L-Proline; Phenylpyruvate; L-Threonine; D-Glutamate; D-Aspartate; 5-Aminopentanoate; 2,5-Dioxopentanoate; D-Ornithine; N-Acetyl-L-glutamate; LL-2,6-Diaminoheptanedioate; meso-2,6-Diaminoheptanedioate; UDP-N-acetylmuramoyl-L-alanyl-D-glutamate; D-Lysine; D-Serine; D-Proline; D-Arginine; D-Cysteine; D-Glutamine; D-Threonine; D-Methionine; D-Alanyl-D-alanine; 5-Amino-2-oxopentanoic acid; Hydroxyproline; 4-Methylthio-2-oxobutanoic acid; Bacitracin; Cadaverine; D-Lombricine; 5-Oxo-D-proline; D-Phenylalanine; N-Phospho-D-lombricine; 6-Amino-2-oxohexanoate; 2-Amino-4-oxopentanoic acid; cis-4-Hydroxy-D-proline; 1-Pyrroline-2-carboxylate; 5-Guanidino-2-oxopentanoate; 5-D-Glutamyl-D-glutamyl-peptide; (2R,4S)-2,4-Diaminopentanoate; O-D-Alanyl-poly(ribitol phosphate); 1-Pyrroline-4-hydroxy-2-carboxylate; D-Alanyl-alanyl-poly(glycerolphosphate); (2R,5S)-2,5-Diaminohexanoate; N-Acetyl-D-phenylalanine; 2-Amino-5-oxohexanoate; Linatine; 2-Oxo-4-hydroxy-5-aminovalerate; Pyrrole-2-carboxylate; D-Histidine; Staphylopine; (2S)-2-Amino-4-{[(1R)-1-carboxy-2-(1H-imidazol-4-yl)ethyl]amino}butanoate; N-Acetyl-D-glutamate

The pathway described above: D-Amino acid metabolism - Mycetohabitans rhizoxinica
KEGG pathway brh00470
Class: Metabolism > Metabolism of other amino acids

Related pathways
- Glycolysis / Gluconeogenesis; Citrate cycle (TCA cycle); Alanine, aspartate and glutamate metabolism; Glycine, serine and threonine metabolism; Cysteine and methionine metabolism; Lysine biosynthesis; Lysine degradation; Arginine and proline metabolism; Histidine metabolism; Phenylalanine metabolism; Peptidoglycan biosynthesis; Pyruvate metabolism
